# ABC transporters - Burkholderia dolosa
KEGG pathway bdl02010
Organism: Burkholderia dolosa (Prokaryotes > Bacteria > Betaproteobacteria > Burkholderia)
Genes are placed on KEGG's reference pathway by orthology. The organism may not use every step.
Class: Environmental Information Processing > Membrane transport

The ATP-binding cassette (ABC) transporters form one of the largest known protein families, and are widespread in bacteria, archaea, and eukaryotes. They couple ATP hydrolysis to active transport of a wide variety of substrates such as ions, sugars, lipids, sterols, peptides, proteins, and drugs. The structure of a prokaryotic ABC transporter usually consists of three components; typically two integral membrane proteins each having six transmembrane segments, two peripheral proteins that bind and hydrolyze ATP, and a periplasmic (or lipoprotein) substrate-binding protein. Many of the genes for the three components form operons as in fact observed in many bacterial and archaeal genomes. On the other hand, in a typical eukaryotic ABC transporter, the membrane spanning protein and the ATP-binding protein are fused, forming a multi-domain protein with the membrane-spanning domain (MSD) and the nucleotide-binding domain (NBD).

Interactions and regulation (reference wiring, genes placed by orthology):
  Sulfate/Thiosulfate is linked to the complex of cysA + cysW + cysT + AK34_162 [cysP] (relation type not given).
  Orthophosphate is linked to the complex of pstB + pstA + pstC + pstS (relation type not given).
  L-Lysine/L-Arginine/L-Ornithine is linked to the complex of AK34_1960 [argT] group (AK34_1960 [argT], AK34_2327 [argT], AK34_2965 [argT], AK34_3254 [argT], AK34_3277 [argT], AK34_4577 [argT], AK34_4896 [argT], AK34_5409 [argT]) + AK34_1979 [hisQ]/AK34_4744 [hisQ]/AK34_677 [hisQ] + AK34_1978 [hisM]/AK34_4743 [hisM]/AK34_676 [hisM] + AK34_1977 [hisP]/AK34_4742 [hisP]/AK34_675 [hisP] (relation type not given).
  L-Glutamine is linked to the complex of AK34_4274 [glnQ] + AK34_4275 [glnP] + AK34_4276 [glnH] (relation type not given).
  L-Histidine is linked to the complex of AK34_1977 [hisP]/AK34_4742 [hisP]/AK34_675 [hisP] + AK34_1979 [hisQ]/AK34_4744 [hisQ]/AK34_677 [hisQ] + AK34_1978 [hisM]/AK34_4743 [hisM]/AK34_676 [hisM] + AK34_4848 [hisJ]/AK34_678 [hisJ] (relation type not given).
  Lipopolysaccharide is linked to the complex of AK34_2306 [wzt] + AK34_2307 [wzm] (relation type not given).
  Taurine is linked to the complex of AK34_223 [tauB] + AK34_224 [tauC] + tauA (relation type not given).
  Alkanesulfonate is linked to the complex of AK34_1144 [ssuB] group (AK34_1144 [ssuB], AK34_1602 [ssuB], AK34_4123 [ssuB], AK34_4364 [ssuB], AK34_5664 [ssuB]) + AK34_1145 [ssuC] group (AK34_1145 [ssuC], AK34_1603 [ssuC], AK34_4122 [ssuC], AK34_4365 [ssuC], AK34_5662 [ssuC]) + AK34_1146 [ssuA] group (AK34_1146 [ssuA], AK34_1624 [ssuA], AK34_3815 [ssuA], AK34_3943 [ssuA], AK34_4121 [ssuA], AK34_4125 [ssuA], AK34_4304 [ssuA], AK34_4309 [ssuA], AK34_4366 [ssuA], AK34_4812 [ssuA], AK34_5665 [ssuA]) (relation type not given).
  L-Glutamate/L-Aspartate is linked to the complex of AK34_2476 [gltL] + AK34_2478 [gltJ] + AK34_2477 [gltK] + AK34_2479 [gltI] (relation type not given).
  Lipo-oligosaccharide is linked to the complex of nodI + AK34_1499 [nodJ] (relation type not given).
  Fe3+ is linked to the complex of AK34_1941 [afuC]/AK34_4131 [afuC] + AK34_1940 [afuB]/AK34_4130 [afuB] + AK34_1939 [afuA]/AK34_4129 [afuA] (relation type not given).
  Molybdate is linked to the complex of AK34_4561 [modC] + modB + modA/AK34_5503 [modA] (relation type not given).
  L-Cystine is linked to AK34_1614 [tcyA]/AK34_2674 [tcyA] (relation type not given).
  Lipoprotein is linked to the complex of lolD + AK34_993 [lolC_E_F] (relation type not given).
  Putrescine is linked to the complex of AK34_111 [potI]/AK34_1360 [potI] + AK34_113 [potG]/AK34_1358 [potG] + AK34_114 [potF]/AK34_1357 [potF] + AK34_112 [potH]/AK34_1359 [potH] (relation type not given).
  2-Aminoethylphosphonate is linked to the complex of phnV + phnT + phnS + phnU (relation type not given).
  Lipopolysaccharide is linked to the complex of lptB + lptG + lptF (relation type not given).
  Maltose/Maltodextrin is linked to AK34_498 [malK]/AK34_5002 [malK]/AK34_2210 [msmX] (relation type not given).
  Betaine/Choline/L-Proline is linked to the complex of proV + choW + choX/AK34_3477 [proX]/AK34_5582 [proX] (relation type not given).
  Betaine/Choline/L-Proline is linked to the complex of AK34_3434 [opuA] + AK34_3433 [opuBD]/AK34_3435 [opuBD] + AK34_3436 [opuC] (relation type not given).
  Galactose oligosaccharide/Cyclomaltodextrin/Maltodextrin is linked to AK34_498 [malK]/AK34_5002 [malK]/AK34_2210 [msmX] (relation type not given).
  L-Valine/L-Leucine/L-Isoleucine is linked to the complex of AK34_1755 [livF] group (AK34_1755 [livF], AK34_2994 [livF], AK34_3002 [livF], AK34_3532 [livF], AK34_586 [livF]) + AK34_2995 [livG] group (AK34_2995 [livG], AK34_1756 [livG], AK34_3003 [livG], AK34_3531 [livG], AK34_585 [livG]) + AK34_1757 [livM] group (AK34_1757 [livM], AK34_2999 [livM], AK34_3530 [livM], AK34_584 [livM]) + AK34_1758 [livH] group (AK34_1758 [livH], AK34_2996 [livH], AK34_3000 [livH], AK34_3529 [livH], AK34_583 [livH]) + AK34_1989 [livK] group (AK34_1989 [livK], AK34_2875 [livK], AK34_2974 [livK], AK34_2997 [livK], AK34_3001 [livK], AK34_3318 [livK], AK34_3528 [livK], AK34_4876 [livK], AK34_5378 [livK], AK34_602 [livK], AK34_854 [livK]) (relation type not given).
  Melibiose/Raffinose/Isomaltotriose is linked to AK34_2210 [msmX] (relation type not given).
  Mannitol/D-Sorbitol is linked to the complex of AK34_498 [malK]/AK34_5002 [malK]/AK34_2210 [msmX] + AK34_496 [smoG] + AK34_495 [smoF] + AK34_494 [smoE] (relation type not given).
  D-Methionine is linked to the complex of AK34_2116 [metN]/AK34_3304 [metN] + AK34_2115 [metI]/AK34_3305 [metI] + AK34_2114 [metQ] group (AK34_2114 [metQ], AK34_270 [metQ], AK34_3252 [metQ], AK34_3302 [metQ], AK34_4841 [metQ]) (relation type not given).
  Urea is linked to the complex of urtE + urtD + urtC + urtB + AK34_2260 [urtA] (relation type not given).
  Sucrose/Maltose/alpha,alpha-Trehalose is linked to AK34_2210 [msmX] (relation type not given).
  Oligopeptide is linked to the complex of AK34_3179 [oppF] + AK34_3178 [oppD] + AK34_3177 [oppC] + AK34_3176 [oppB] + oppA3 (relation type not given).
  Dipeptide/Heme/5-Aminolevulinate is linked to the complex of AK34_70 [dppF] + AK34_69 [dppD] + AK34_68 [dppC] + AK34_67 [dppB] + AK34_184 [dppA]/AK34_66 [dppA] (relation type not given).
  alpha,alpha-Trehalose/Maltose is linked to AK34_498 [malK]/AK34_5002 [malK] (relation type not given).
  Glutathione is linked to the complex of nikE + AK34_4194 [gsiD] + AK34_4195 [gsiC] + AK34_4196 [gsiB] (relation type not given).
  Cellobiose is linked to AK34_2210 [msmX] (relation type not given).
  alpha-1,5-L-Arabinobiose/alpha-1,5-L-Arabinotriose/alpha-1,5-L-Arabinotetraose is linked to AK34_2210 [msmX] (relation type not given).
  Chitobiose is linked to AK34_2210 [msmX] (relation type not given).
  Phospholipid is linked to the complex of AK34_209 [mlaF]/AK34_2732 [mlaF] + AK34_208 [mlaE]/AK34_2731 [mlaE] + AK34_2728 [mlaC]/AK34_4981 [mlaC] + mlaD/AK34_210 [mlaD] + AK34_2727 [mlaB] (relation type not given).
  Fe(III)hydroxamate is linked to the complex of AK34_1462 [fhuD] + AK34_1464 [fhuB] + AK34_1465 [fhuC] (relation type not given).
  D-Glucose/D-Mannose is linked to the complex of AK34_2210 [msmX] + AK34_2211 [gtsC] + AK34_2212 [gtsB] + AK34_2213 [gtsA] (relation type not given).
  L-Arabinose is linked to the complex of ccmA/AK34_2523 [araG] + AK34_2522 [araH]/AK34_5011 [araH] + AK34_2524 [araF]/AK34_5009 [araF] (relation type not given).
  D-Xylose is linked to the complex of xylG + AK34_5068 [xylH] + xylF (relation type not given).
  AI-2/D-Ribose/D-Xylose is linked to the complex of ccmA group (ccmA, AK34_1627 [rbsA], AK34_3517 [rbsA], AK34_3676 [rbsA], AK34_5061 [rbsA]) + AK34_1486 [rbsC] group (AK34_1486 [rbsC], AK34_1628 [rbsC], AK34_3518 [rbsC], AK34_3677 [rbsC], AK34_5060 [rbsC]) + AK34_1488 [rbsB] group (AK34_1488 [rbsB], AK34_1629 [rbsB], AK34_3519 [rbsB], AK34_3675 [rbsB], AK34_5059 [rbsB]) (relation type not given).
  D-Galactofuranose is linked to the complex of AK34_5447 [ytfQ] + ccmA + AK34_5449 [ytfT]/AK34_5450 [ytfT] (relation type not given).
  sn-Glycerol 3-phosphate is linked to the complex of AK34_2746 [ugpC] + AK34_2747 [ugpE] + AK34_2748 [ugpA] + AK34_2749 [ugpB] (relation type not given).
  myo-Inositol is linked to the complex of AK34_1747 [inositol transport system ATP-binding protein] + AK34_1746 [inositol transport system permease protein] + AK34_1748 [inositol transport system substrate-binding protein] (relation type not given).

Genes:
  AK34_162: sulfate ABC transporter, sulfate-binding family protein [K02048]
  AK34_1493: sulfate ABC transporter, sulfate-binding family protein [K23163]
  cysT (AK34_1492): sulfate ABC transporter, permease protein CysT [K02046]
  cysW (AK34_1491): sulfate ABC transporter, permease protein CysW [K02047]
  cysA (AK34_1490): sulfate ABC transporter, ATP-binding family protein [K02045; EC 7.3.2.3]
  tauA (AK34_222): taurine ABC transporter, periplasmic binding protein [K15551]
  AK34_224: binding--dependent transport system inner membrane component family protein [K15552]
  AK34_223: ABC transporter family protein [K10831; EC 7.6.2.7]
  AK34_1146: NMT1-like family protein [K15553]
  AK34_1624: ABC transporter, substrate-binding, aliphatic sulfonates family protein [K15553]
  AK34_3815: ABC transporter, substrate-binding, aliphatic sulfonates family protein [K15553]
  AK34_3943: ABC transporter, substrate-binding, aliphatic sulfonates family protein [K15553]
  AK34_4121: NMT1-like family protein [K15553]
  AK34_4125: ABC transporter, substrate-binding, aliphatic sulfonates family protein [K15553]
  AK34_4304: NMT1-like family protein [K15553]
  AK34_4309: ABC transporter, substrate-binding, aliphatic sulfonates family protein [K15553]
  AK34_4366: ABC transporter, substrate-binding, aliphatic sulfonates family protein [K15553]
  AK34_4812: NMT1-like family protein [K15553]
  AK34_5665: substrate binding domain of ABC-type glycine betaine transport system family protein [K15553]
  AK34_1145: binding--dependent transport system inner membrane component family protein [K15554]
  AK34_1603: binding--dependent transport system inner membrane component family protein [K15554]
  AK34_4122: binding--dependent transport system inner membrane component family protein [K15554]
  AK34_4365: binding--dependent transport system inner membrane component family protein [K15554]
  AK34_5662: binding--dependent transport system inner membrane component family protein [K15554]
  AK34_1144: ABC transporter family protein [K15555; EC 7.6.2.14]
  AK34_1602: ABC transporter family protein [K15555; EC 7.6.2.14]
  AK34_4123: ABC transporter family protein [K15555; EC 7.6.2.14]
  AK34_4364: ABC transporter family protein [K15555; EC 7.6.2.14]
  AK34_5664: ABC transporter family protein [K15555; EC 7.6.2.14]
  modA (AK34_4559): molybdate ABC transporter, periplasmic molybdate-binding protein [K02020]
  AK34_5503: bacterial extracellular solute-binding family protein [K02020]
  modB (AK34_4560): molybdate ABC transporter, permease protein [K02018]
  AK34_4561: ABC transporter family protein [K02017; EC 7.3.2.5]
  AK34_1939: bacterial extracellular solute-binding family protein [K02012]
  AK34_4129: bacterial extracellular solute-binding family protein [K02012]
  AK34_1940: binding--dependent transport system inner membrane component family protein [K02011]
  AK34_4130: binding--dependent transport system inner membrane component family protein [K02011]
  AK34_1941: ABC transporter family protein [K02010; EC 7.2.2.7]
  AK34_4131: ABC transporter family protein [K02010; EC 7.2.2.7]
  AK34_114: bacterial extracellular solute-binding family protein [K11073]
  AK34_1357: bacterial extracellular solute-binding family protein [K11073]
  AK34_111: binding--dependent transport system inner membrane component family protein [K11074]
  AK34_1360: binding--dependent transport system inner membrane component family protein [K11074]
  AK34_112: binding--dependent transport system inner membrane component family protein [K11075]
  AK34_1359: binding--dependent transport system inner membrane component family protein [K11075]
  AK34_113: polyamine ABC transporter, ATP-binding family protein [K11076; EC 7.6.2.16]
  AK34_1358: polyamine ABC transporter, ATP-binding family protein [K11076; EC 7.6.2.16]
  phnS (AK34_3331): 2-aminoethylphosphonate ABC transporter, 2-aminoethylphosphonate binding protein [K11081]
  phnV (AK34_3334): 2-aminoethylphosphonate ABC transport system, membrane component PhnV [K11082]
  phnU (AK34_3333): 2-aminoethylphosphonate ABC transporter, permease protein [K11083]
  phnT (AK34_3332): 2-aminoethylphosphonate ABC transport system, ATP-binding component PhnT [K11084]
  choX (AK34_3405): choline ABC transporter, periplasmic binding family protein [K02002]
  AK34_3477: substrate binding domain of ABC-type glycine betaine transport system family protein [K02002]
  choX (AK34_3482): choline ABC transporter, periplasmic binding family protein [K02002]
  choX (AK34_3504): choline ABC transporter, periplasmic binding family protein [K02002]
  AK34_5582: substrate binding domain of ABC-type glycine betaine transport system family protein [K02002]
  choW (AK34_3403): choline ABC transporter, permease protein [K02001]
  proV (AK34_3402): glycine betaine/L-proline transport ATP binding subunit [K02000; EC 7.6.2.9]
  AK34_3436: substrate binding domain of ABC-type glycine betaine transport system family protein [K05845]
  AK34_3433: binding--dependent transport system inner membrane component family protein [K05846]
  AK34_3435: binding--dependent transport system inner membrane component family protein [K05846]
  AK34_3434: ABC transporter family protein [K05847; EC 7.6.2.9]
  AK34_498: ABC transporter family protein [K10111; EC 7.5.2.-]
  AK34_5002: ABC transporter family protein [K10111; EC 7.5.2.-]
  AK34_2210: ABC transporter family protein [K10112; EC 7.5.2.-]
  AK34_494: bacterial extracellular solute-binding family protein [K10227]
  AK34_495: binding--dependent transport system inner membrane component family protein [K10228]
  AK34_496: binding--dependent transport system inner membrane component family protein [K10229]
  AK34_2728: toluene tolerance, Ttg2 family protein [K07323]
  AK34_4981: toluene tolerance, Ttg2 family protein [K07323]
  AK34_210: mce related family protein [K02067]
  mlaD (AK34_2730): outer membrane lipid asymmetry maintenance protein MlaD [K02067]
  AK34_208: ABC transport permease subunit [K02066]
  AK34_2731: ABC transport permease subunit [K02066]
  AK34_2727: STAS domain protein [K07122]
  AK34_209: ABC transporter family protein [K02065]
  AK34_2732: ABC transporter family protein [K02065]
  AK34_2213: bacterial extracellular solute-binding family protein [K17315]
  AK34_2212: binding--dependent transport system inner membrane component family protein [K17316]
  AK34_2211: binding--dependent transport system inner membrane component family protein [K17317]
  AK34_1488: periplasmic binding domain protein [K10439]
  AK34_1629: periplasmic binding domain protein [K10439]
  AK34_3519: periplasmic binding domain protein [K10439]
  AK34_3675: periplasmic binding domain protein [K10439]
  AK34_5059: periplasmic binding domain protein [K10439]
  AK34_1486: branched-chain amino acid transport system / permease component family protein [K10440]
  AK34_1628: branched-chain amino acid transport system / permease component family protein [K10440]
  AK34_3518: branched-chain amino acid transport system / permease component family protein [K10440]
  AK34_3677: branched-chain amino acid transport system / permease component family protein [K10440]
  AK34_5060: branched-chain amino acid transport system / permease component family protein [K10440]
  ccmA (AK34_1487): heme ABC exporter, ATP-binding protein CcmA [K10441; EC 7.5.2.7]
  AK34_1627: ABC transporter family protein [K10441; EC 7.5.2.7]
  AK34_3517: ABC transporter family protein [K10441; EC 7.5.2.7]
  AK34_3676: ABC transporter family protein [K10441; EC 7.5.2.7]
  AK34_5061: ABC transporter family protein [K10441; EC 7.5.2.7]
  AK34_2524: periplasmic binding domain protein [K10537]
  AK34_5009: periplasmic binding domain protein [K10537]
  AK34_2522: branched-chain amino acid transport system / permease component family protein [K10538]
  AK34_5011: branched-chain amino acid transport system / permease component family protein [K10538]
  AK34_2523: ABC transporter family protein [K10539; EC 7.5.2.12]
  ccmA (AK34_5010): heme ABC exporter, ATP-binding protein CcmA [K10539; EC 7.5.2.12]
  AK34_5447: periplasmic binding domain protein [K23508]
  AK34_5449: branched-chain amino acid transport system / permease component family protein [K23509]
  AK34_5450: branched-chain amino acid transport system / permease component family protein [K23509]
  ccmA (AK34_5448): heme ABC exporter, ATP-binding protein CcmA [K10820; EC 7.5.2.9]
  xylF (AK34_5070): D-xylose ABC transporter, D-xylose-binding protein [K10543]
  AK34_5068: branched-chain amino acid transport system / permease component family protein [K10544]
  xylG (AK34_5069): D-xylose ABC transporter, ATP-binding protein [K10545; EC 7.5.2.10]
  AK34_1748: periplasmic binding domain protein [K17213]
  AK34_1746: branched-chain amino acid transport system / permease component family protein [K17214]
  AK34_1747: ABC transporter family protein [K17215]
  AK34_2749: bacterial extracellular solute-binding family protein [K05813]
  AK34_2748: binding--dependent transport system inner membrane component family protein [K05814]
  AK34_2747: binding--dependent transport system inner membrane component family protein [K05815]
  AK34_2746: ABC transporter family protein [K05816; EC 7.6.2.10]
  pstS (AK34_1868): phosphate ABC transporter, phosphate-binding protein PstS [K02040]
  pstC (AK34_1867): phosphate ABC transporter, permease protein PstC [K02037]
  pstA (AK34_1866): phosphate ABC transporter, permease protein PstA [K02038]
  pstB (AK34_1865): phosphate ABC transporter, ATP-binding protein [K02036; EC 7.3.2.1]
  AK34_1960: lysine-arginine-ornithine-binding periplasmic family protein [K10013]
  AK34_2327: bacterial extracellular solute-binding s, 3 family protein [K10013]
  AK34_2965: bacterial extracellular solute-binding s, 3 family protein [K10013]
  AK34_3254: lysine-arginine-ornithine-binding periplasmic family protein [K10013]
  AK34_3277: bacterial extracellular solute-binding s, 3 family protein [K10013]
  AK34_4577: lysine-arginine-ornithine-binding periplasmic family protein [K10013]
  AK34_4896: lysine-arginine-ornithine-binding periplasmic family protein [K10013]
  AK34_5409: bacterial extracellular solute-binding s, 3 family protein [K10013]
  AK34_1978: amino ABC transporter, permease, 3-TM region, His/Glu/Gln/Arg/opine family domain protein [K10015]
  AK34_4743: amino ABC transporter, permease, 3-TM region, His/Glu/Gln/Arg/opine family domain protein [K10015]
  AK34_676: amino ABC transporter, permease, 3-TM region, His/Glu/Gln/Arg/opine family domain protein [K10015]
  AK34_1979: amino ABC transporter, permease, 3-TM region, His/Glu/Gln/Arg/opine family domain protein [K10016]
  AK34_4744: amino ABC transporter, permease, 3-TM region, His/Glu/Gln/Arg/opine family domain protein [K10016]
  AK34_677: amino ABC transporter, permease, 3-TM region, His/Glu/Gln/Arg/opine family domain protein [K10016]
  AK34_1977: ABC transporter family protein [K10017; EC 7.4.2.1]
  AK34_4742: ABC transporter family protein [K10017; EC 7.4.2.1]
  AK34_675: ABC transporter family protein [K10017; EC 7.4.2.1]
  AK34_4848: bacterial extracellular solute-binding s, 3 family protein [K10014]
  AK34_678: lysine-arginine-ornithine-binding periplasmic family protein [K10014]
  AK34_4276: Tat (twin-arginine translocation) pathway signal sequence domain protein [K10036]
  AK34_4275: amino ABC transporter, permease, 3-TM region, His/Glu/Gln/Arg/opine family domain protein [K10037]
  AK34_4274: ABC transporter family protein [K10038; EC 7.4.2.1]
  AK34_2479: bacterial extracellular solute-binding s, 3 family protein [K10001]
  AK34_2477: amino ABC transporter, permease, 3-TM region, His/Glu/Gln/Arg/opine family domain protein [K10002]
  AK34_2478: amino ABC transporter, permease, 3-TM region, His/Glu/Gln/Arg/opine family domain protein [K10003]
  AK34_2476: ABC transporter family protein [K10004; EC 7.4.2.1]
  AK34_1614: bacterial extracellular solute-binding s, 3 family protein [K02424]
  AK34_2674: bacterial extracellular solute-binding s, 3 family protein [K02424]
  AK34_1989: receptor ligand binding region family protein [K01999]
  AK34_2875: receptor ligand binding region family protein [K01999]
  AK34_2974: receptor ligand binding region family protein [K01999]
  AK34_2997: receptor ligand binding region family protein [K01999]
  AK34_3001: periplasmic binding domain protein [K01999]
  AK34_3318: receptor ligand binding region family protein [K01999]
  AK34_3528: receptor ligand binding region family protein [K01999]
  AK34_4876: receptor ligand binding region family protein [K01999]
  AK34_5378: receptor ligand binding region family protein [K01999]
  AK34_602: receptor ligand binding region family protein [K01999]
  AK34_854: periplasmic binding domain protein [K01999]
  AK34_1758: branched-chain amino acid transport system / permease component family protein [K01997]
  AK34_2996: branched-chain amino acid transport system / permease component family protein [K01997]
  AK34_3000: branched-chain amino acid transport system / permease component family protein [K01997]
  AK34_3529: branched-chain amino acid transport system / permease component family protein [K01997]
  AK34_583: branched-chain amino acid transport system / permease component family protein [K01997]
  AK34_1757: branched-chain amino acid transport system / permease component family protein [K01998]
  AK34_2995: branched-chain amino acid transport system / permease component family protein [K01995]
  AK34_2999: branched-chain amino acid transport system / permease component family protein [K01998]
  AK34_3530: branched-chain amino acid transport system / permease component family protein [K01998]
  AK34_584: branched-chain amino acid transport system / permease component family protein [K01998]
  AK34_1756: ABC transporter family protein [K01995]
  AK34_3003: ABC transporter family protein [K01995]
  AK34_3531: ABC transporter family protein [K01995]
  AK34_585: ABC transporter family protein [K01995]
  AK34_1755: ABC transporter family protein [K01996]
  AK34_2994: ABC transporter family protein [K01996]
  AK34_3002: ABC transporter family protein [K01996]
  AK34_3532: ABC transporter family protein [K01996]
  AK34_586: ABC transporter family protein [K01996]
  AK34_2114: lipo, YaeC family protein [K02073]
  AK34_270: lipo, YaeC family protein [K02073]
  AK34_3252: lipo, YaeC family protein [K02073]
  AK34_3302: NLPA lipofamily protein [K02073]
  AK34_4841: NLPA lipofamily protein [K02073]
  AK34_2115: binding--dependent transport system inner membrane component family protein [K02072]
  AK34_3305: binding--dependent transport system inner membrane component family protein [K02072]
  AK34_2116: ABC transporter family protein [K02071]
  AK34_3304: ABC transporter family protein [K02071]
  AK34_2260: periplasmic binding domain protein [K11959]
  urtB (AK34_2261): urea ABC transporter, permease protein UrtB [K11960]
  urtC (AK34_2262): urea ABC transporter, permease protein UrtC [K11961]
  urtD (AK34_2263): urea ABC transporter, ATP-binding protein UrtD [K11962]
  urtE (AK34_2264): urea ABC transporter, ATP-binding protein UrtE [K11963]
  oppA3 (AK34_3175): periplasmic oligopeptide-binding protein [K15580]
  AK34_3176: binding--dependent transport system inner membrane component family protein [K15581]
  AK34_3177: binding--dependent transport system inner membrane component family protein [K15582]
  AK34_3178: hypothetical protein [K15583]
  AK34_3179: hypothetical protein [K10823]
  AK34_184: bacterial extracellular solute-binding s, 5 Middle family protein [K12368]
  AK34_66: bacterial extracellular solute-binding s, 5 Middle family protein [K12368]
  AK34_67: binding--dependent transport system inner membrane component family protein [K12369]
  AK34_68: binding--dependent transport system inner membrane component family protein [K12370]
  AK34_69: hypothetical protein [K12371]
  AK34_70: hypothetical protein [K12372]
  AK34_4196: bacterial extracellular solute-binding s, 5 Middle family protein [K13889]
  AK34_4195: binding--dependent transport system inner membrane component family protein [K13890]
  AK34_4194: binding--dependent transport system inner membrane component family protein [K13891]
  nikE (AK34_4197): nickel import ATP-binding protein NikE [K13892]
  AK34_1038: bacterial extracellular solute-binding s, 5 Middle family protein [K13893]
  AK34_5540: bacterial extracellular solute-binding s, 5 Middle family protein [K13893]
  AK34_1039: binding--dependent transport system inner membrane component family protein [K13894]
  AK34_5541: binding--dependent transport system inner membrane component family protein [K13894]
  AK34_1040: binding--dependent transport system inner membrane component family protein [K13895]
  AK34_5542: binding--dependent transport system inner membrane component family protein [K13895]
  nikE (AK34_1041): nickel import ATP-binding protein NikE [K13896]
  nikE (AK34_5543): nickel import ATP-binding protein NikE [K13896]
  AK34_1462: periplasmic binding family protein [K23227]
  AK34_1464: fecCD transport family protein [K23228]
  AK34_1465: ABC transporter family protein [K10829; EC 7.2.2.16]
  AK34_2307: ABC-2 type transporter family protein [K09690]
  AK34_2306: ABC transporter family protein [K09691; EC 7.5.2.14]
  AK34_1499: ABC-2 type transporter, NodJ family protein [K09694]
  nodI (AK34_1498): nodulation ABC transporter NodI [K09695]
  AK34_993: liporeleasing system, transmembrane, LolC/E family protein [K09808]
  lolD (AK34_994): liporeleasing system, ATP-binding protein [K09810; EC 7.6.2.-]
  lptF (AK34_612): LPS export ABC transporter permease LptF [K07091]
  lptG (AK34_611): LPS export ABC transporter permease LptG [K11720]
  lptB (AK34_314): LPS export ABC transporter ATP-binding protein [K06861; EC 7.5.2.5]
  msbA (AK34_798): lipid A export permease/ATP-binding protein MsbA [K11085; EC 7.5.2.6]
  AK34_375: ABC transporter family protein [K24821]
  AK34_5382: ABC transporter family protein [K18893]
  AK34_1461: cyclic peptide transporter family protein [K06160]
  AK34_2737: ABC transporter family protein [K02471]
